Protein sumoylation in Melopsittacus undulatus

Class: Protein modification. Proteins placed by automatic annotation (unreviewed entries).

Other members. Genes: LOC101872905 (A0A8C6JEZ4), LOC101868780 (A0A8C6JJ72), LOC101879916 (A0A8C6JS89), LOC101874679 (A0A8C6K7B0), LOC101873878 (A0A8C6NAL4), LOC101873756 (A0A8C6NF63), LOC117438198 (A0A8C6NFF1)
